Peptidoglycan recycling in Actinobacillus indolicus

Class: Cell wall biogenesis. Proteins placed by automatic annotation (unreviewed entries).

Member: anhydro-N-acetylmuramic acid kinase (EC 2.7.1.170). Genes: anmK (EXH44_00675, A0A4P7CH53)
  1,6-anhydro-N-acetyl-beta-muramate + ATP + H2O = N-acetyl-D-muramate 6-phosphate + ADP + H(+) [RHEA:24952]
Member: N-acetylmuramic acid 6-phosphate etherase (EC 4.2.1.126). Genes: murQ (EXH44_00670, A0A4P7CDD7)
  N-acetyl-D-muramate 6-phosphate + H2O = N-acetyl-D-glucosamine 6-phosphate + (R)-lactate [RHEA:26410]
Member: UDP-N-acetylmuramate L-alanyl-gamma-D-glutamyl-meso-2,6-diaminoheptanedioate ligase (EC 6.3.2.45). Genes: mpl (EXH44_07175, A0A4P7CKI9)
  UDP-N-acetyl-alpha-D-muramate + L-alanyl-gamma-D-glutamyl-meso-2,6-diaminopimelate + ATP = UDP-N-acetyl-alpha-D-muramoyl-L-alanyl-gamma-D-glutamyl-meso-2,6-diaminopimelate + ADP + phosphate + H(+) [RHEA:29563]
Other members. Genes: nagZ (EXH44_09130, A0A4P7CJR9)
